# RNA biosynthesis > RNA polymerase II-dependent transcription > transcription co-activation > SAGA complex > SPT recruitment module > component HAF/TAF1

Organism: Lupinus albus
Source: MapMan bin assignment (PLAZA 5.0)

Genes assigned to this bin (2):
- Lalb_Chr05g0215381
- Lalb_Chr09g0325221

Identifier: 15.3.4.3.3.4
Parent bin: RNA biosynthesis > RNA polymerase II-dependent transcription > transcription co-activation > SAGA complex > SPT recruitment module
